A KEGG organism pathway
Organism: Geomonas subterranea (Prokaryotes > Bacteria > Thermodesulfobacteriota > Geomonas)
The steps and any description are KEGG's general ones. This genome's genes are matched to them by orthology.

Reaction sequence 1 (genes listed for only part of it)
1. Sulfur-carrier protein => Adenylyl-[sulfur-carrier protein]. Reaction R07459. No gene is listed for this step.
2. Adenylyl-[sulfur-carrier protein] => Thiocarboxy-[sulfur-carrier protein]. Reaction R07461. No gene is listed for this step.
3. New starting compound: L-Tyrosine => Iminoglycine. Reaction R10246. No gene is listed for this step.
4. 1-Deoxy-D-xylulose 5-phosphate + Iminoglycine + Thiocarboxy-[sulfur-carrier protein] => 2-[(2R,5Z)-2-Carboxy-4-methylthiazol-5(2H)-ylidene]ethyl phosphate. 1-Deoxy-D-xylulose 5-phosphate + Iminoglycine + Thiocarboxy-[sulfur-carrier protein] <=> 2-[(2R,5Z)-2-Carboxy-4-methylthiazol-5(2H)-ylidene]ethyl phosphate + Sulfur-carrier protein + 2 H2O (R10247, EC 2.8.1.10). Catalysed by thiazole synthase: KP001_12910.
5. 2-[(2R,5Z)-2-Carboxy-4-methylthiazol-5(2H)-ylidene]ethyl phosphate => 2-(2-Carboxy-4-methylthiazol-5-yl)ethyl phosphate. Reaction R09977. No gene is listed for this step.
6. New starting compound: Aminoimidazole ribotide => 4-Amino-2-methyl-5-(phosphooxymethyl)pyrimidine. Aminoimidazole ribotide + S-Adenosyl-L-methionine <=> 4-Amino-2-methyl-5-(phosphooxymethyl)pyrimidine + 5'-Deoxyadenosine + L-Methionine + Formate + CO (R03472, EC 4.1.99.17). Catalysed by phosphomethylpyrimidine synthase: thiC (KP001_19570).
7. 4-Amino-2-methyl-5-(phosphooxymethyl)pyrimidine => 4-Amino-5-hydroxymethyl-2-methylpyrimidine diphosphate. ATP + 4-Amino-2-methyl-5-(phosphooxymethyl)pyrimidine <=> ADP + 4-Amino-5-hydroxymethyl-2-methylpyrimidine diphosphate (R04509, EC 2.7.4.7). Catalysed by hydroxymethylpyrimidine kinase / phosphomethylpyrimidine kinase / thiamine-phosphate diphosphorylase: thiD (KP001_19575).
8. 4-Amino-5-hydroxymethyl-2-methylpyrimidine diphosphate + 2-(2-Carboxy-4-methylthiazol-5-yl)ethyl phosphate => Thiamin monophosphate. 4-Amino-5-hydroxymethyl-2-methylpyrimidine diphosphate + 2-(2-Carboxy-4-methylthiazol-5-yl)ethyl phosphate <=> Thiamin monophosphate + Diphosphate + CO2 (R10712, EC 2.5.1.3). Catalysed by thiamine-phosphate pyrophosphorylase: thiE (KP001_12915); hydroxymethylpyrimidine kinase / phosphomethylpyrimidine kinase / thiamine-phosphate diphosphorylase: thiD.
9. Thiamin monophosphate => Thiamin diphosphate. ATP + Thiamin monophosphate <=> ADP + Thiamin diphosphate (R00617, EC 2.7.4.16). Catalysed by thiamine-monophosphate kinase: thiL (KP001_13185).

Reaction sequence 2 (genes listed for only part of it)
1. 5-(2-Hydroxyethyl)-4-methylthiazole => 4-Methyl-5-(2-phosphooxyethyl)thiazole. Reaction R04448. No gene is listed for this step.
2. New starting compound: 4-Amino-5-hydroxymethyl-2-methylpyrimidine => 4-Amino-2-methyl-5-(phosphooxymethyl)pyrimidine. ATP + 4-Amino-5-hydroxymethyl-2-methylpyrimidine <=> ADP + 4-Amino-2-methyl-5-(phosphooxymethyl)pyrimidine (R03471, EC 2.7.1.49). Catalysed by hydroxymethylpyrimidine kinase / phosphomethylpyrimidine kinase / thiamine-phosphate diphosphorylase: thiD.
3. 4-Amino-2-methyl-5-(phosphooxymethyl)pyrimidine => 4-Amino-5-hydroxymethyl-2-methylpyrimidine diphosphate. Reaction R04509 (thiD), as in step 7 of reaction sequence 1.
4. 4-Amino-5-hydroxymethyl-2-methylpyrimidine diphosphate + 4-Methyl-5-(2-phosphooxyethyl)thiazole => Thiamin monophosphate. 4-Amino-5-hydroxymethyl-2-methylpyrimidine diphosphate + 4-Methyl-5-(2-phosphooxyethyl)thiazole <=> Diphosphate + Thiamin monophosphate (R03223, EC 2.5.1.3). Catalysed by thiamine-phosphate pyrophosphorylase: thiE; hydroxymethylpyrimidine kinase / phosphomethylpyrimidine kinase / thiamine-phosphate diphosphorylase: thiD.

Further reactions
Thiamin monophosphate => Thiamine. Thiamin monophosphate + H2O <=> Thiamine + Orthophosphate (R02135, EC 3.1.3.100). Catalysed by ribosome biogenesis GTPase / thiamine phosphate phosphatase: rsgA (KP001_10585).
Thiamin diphosphate => Thiamin monophosphate. Thiamin diphosphate + H2O <=> Thiamin monophosphate + Orthophosphate (R00615, EC 3.6.1.-). Catalysed by ribosome biogenesis GTPase / thiamine phosphate phosphatase: rsgA.
Thiamin diphosphate => Thiamin triphosphate. Thiamin diphosphate + ADP <=> Thiamin triphosphate + AMP (R11319, EC 2.7.4.3). Catalysed by adenylate kinase: KP001_20760.
D-Glyceraldehyde 3-phosphate + Pyruvate => 1-Deoxy-D-xylulose 5-phosphate. Pyruvate + D-Glyceraldehyde 3-phosphate <=> 1-Deoxy-D-xylulose 5-phosphate + CO2 (R05636, EC 2.2.1.7). Catalysed by 1-deoxy-D-xylulose-5-phosphate synthase: dxs (KP001_11695).
[Enzyme]-cysteine + L-Cysteine => [Enzyme]-S-sulfanylcysteine. [Enzyme]-cysteine + L-Cysteine <=> [Enzyme]-S-sulfanylcysteine + L-Alanine (R07460, EC 2.8.1.7). Catalysed by cysteine desulfurase: nifS (KP001_02870), KP001_04495.

Name of this pathway: Thiamine metabolism - Geomonas subterranea
KEGG pathway gsub00730
Class: Metabolism > Metabolism of cofactors and vitamins
